Thiamine metabolism - Enterobacter pseudoroggenkampii
KEGG pathway epu00730
Organism: Enterobacter pseudoroggenkampii (Prokaryotes > Bacteria > Enterobacteria > Enterobacter)
Derived from the reference map by orthology, which does not show that the pathway is active here.
Class: Metabolism > Metabolism of cofactors and vitamins

Thiamine biosynthesis, prokaryotes, AIR (+ DXP/tyrosine) => TMP/TPP (module M00127, complete in this genome):
1. Sulfur-carrier protein => Adenylyl-[sulfur-carrier protein]. Sulfur-carrier protein + ATP <=> Adenylyl-[sulfur-carrier protein] + Diphosphate (R07459, EC 2.7.7.73). Catalysed by sulfur carrier protein ThiS adenylyltransferase: QVH39_01085.
2. Adenylyl-[sulfur-carrier protein] => Thiocarboxy-[sulfur-carrier protein]. [Enzyme]-S-sulfanylcysteine + Adenylyl-[sulfur-carrier protein] + Reduced acceptor <=> AMP + Thiocarboxy-[sulfur-carrier protein] + [Enzyme]-cysteine + Acceptor (R07461, EC 2.8.1.4). Catalysed by tRNA uracil 4-sulfurtransferase: thiI (QVH39_04795).
3. New starting compound: L-Tyrosine => Iminoglycine. L-Tyrosine + S-Adenosyl-L-methionine + Reduced acceptor <=> Iminoglycine + 4-Cresol + 5'-Deoxyadenosine + L-Methionine + Acceptor (R10246, EC 4.1.99.19). Catalysed by 2-iminoacetate synthase: thiH (QVH39_01070).
4. 1-Deoxy-D-xylulose 5-phosphate + Iminoglycine + Thiocarboxy-[sulfur-carrier protein] => 2-[(2R,5Z)-2-Carboxy-4-methylthiazol-5(2H)-ylidene]ethyl phosphate. 1-Deoxy-D-xylulose 5-phosphate + Iminoglycine + Thiocarboxy-[sulfur-carrier protein] <=> 2-[(2R,5Z)-2-Carboxy-4-methylthiazol-5(2H)-ylidene]ethyl phosphate + Sulfur-carrier protein + 2 H2O (R10247, EC 2.8.1.10). Catalysed by thiazole synthase: thiG (QVH39_01075).
5. 2-[(2R,5Z)-2-Carboxy-4-methylthiazol-5(2H)-ylidene]ethyl phosphate => 2-(2-Carboxy-4-methylthiazol-5-yl)ethyl phosphate. Reaction R09977. No gene is listed for this step.
6. New starting compound: Aminoimidazole ribotide => 4-Amino-2-methyl-5-(phosphooxymethyl)pyrimidine. Aminoimidazole ribotide + S-Adenosyl-L-methionine <=> 4-Amino-2-methyl-5-(phosphooxymethyl)pyrimidine + 5'-Deoxyadenosine + L-Methionine + Formate + CO (R03472, EC 4.1.99.17). Catalysed by phosphomethylpyrimidine synthase: thiC (QVH39_01095).
7. 4-Amino-2-methyl-5-(phosphooxymethyl)pyrimidine => 4-Amino-5-hydroxymethyl-2-methylpyrimidine diphosphate. ATP + 4-Amino-2-methyl-5-(phosphooxymethyl)pyrimidine <=> ADP + 4-Amino-5-hydroxymethyl-2-methylpyrimidine diphosphate (R04509, EC 2.7.4.7). Catalysed by hydroxymethylpyrimidine/phosphomethylpyrimidine kinase: thiD (QVH39_15455).
8. 4-Amino-5-hydroxymethyl-2-methylpyrimidine diphosphate + 2-(2-Carboxy-4-methylthiazol-5-yl)ethyl phosphate => Thiamin monophosphate. 4-Amino-5-hydroxymethyl-2-methylpyrimidine diphosphate + 2-(2-Carboxy-4-methylthiazol-5-yl)ethyl phosphate <=> Thiamin monophosphate + Diphosphate + CO2 (R10712, EC 2.5.1.3). Catalysed by thiamine-phosphate pyrophosphorylase: thiE (QVH39_01090).
9. Thiamin monophosphate => Thiamin diphosphate. ATP + Thiamin monophosphate <=> ADP + Thiamin diphosphate (R00617, EC 2.7.4.16). Catalysed by thiamine-monophosphate kinase: QVH39_17180, thiL (QVH39_04770).

Thiamine salvage pathway, HMP/HET => TMP (module M00899, complete in this genome):
1. 5-(2-Hydroxyethyl)-4-methylthiazole => 4-Methyl-5-(2-phosphooxyethyl)thiazole. ATP + 5-(2-Hydroxyethyl)-4-methylthiazole <=> ADP + 4-Methyl-5-(2-phosphooxyethyl)thiazole (R04448, EC 2.7.1.50). Catalysed by hydroxyethylthiazole kinase: thiM (QVH39_15460).
2. New starting compound: 4-Amino-5-hydroxymethyl-2-methylpyrimidine => 4-Amino-2-methyl-5-(phosphooxymethyl)pyrimidine. ATP + 4-Amino-5-hydroxymethyl-2-methylpyrimidine <=> ADP + 4-Amino-2-methyl-5-(phosphooxymethyl)pyrimidine (R03471, EC 2.7.1.49). Catalysed by hydroxymethylpyrimidine/phosphomethylpyrimidine kinase: thiD.
3. 4-Amino-2-methyl-5-(phosphooxymethyl)pyrimidine => 4-Amino-5-hydroxymethyl-2-methylpyrimidine diphosphate. Reaction R04509 (thiD), as in step 7 of module M00127.
4. 4-Amino-5-hydroxymethyl-2-methylpyrimidine diphosphate + 4-Methyl-5-(2-phosphooxyethyl)thiazole => Thiamin monophosphate. 4-Amino-5-hydroxymethyl-2-methylpyrimidine diphosphate + 4-Methyl-5-(2-phosphooxyethyl)thiazole <=> Diphosphate + Thiamin monophosphate (R03223, EC 2.5.1.3). Catalysed by thiamine-phosphate pyrophosphorylase: thiE.

Further reactions:
  Thiamin monophosphate => Thiamine. Thiamin monophosphate + H2O <=> Thiamine + Orthophosphate (R02135, EC 3.1.3.1, 3.1.3.100). Catalysed by alkaline phosphatase: phoA (QVH39_04595); ribosome biogenesis GTPase / thiamine phosphate phosphatase: rsgA (QVH39_01965).
  Thiamin diphosphate => Thiamin monophosphate. Thiamin diphosphate + H2O <=> Thiamin monophosphate + Orthophosphate (R00615, EC 3.6.1.-). Catalysed by ribosome biogenesis GTPase / thiamine phosphate phosphatase: rsgA.
  Thiamin diphosphate => Thiamin triphosphate. Thiamin diphosphate + ADP <=> Thiamin triphosphate + AMP (R11319, EC 2.7.4.3). Catalysed by adenylate kinase: adk (QVH39_05120).
  Thiamine => Thiamin monophosphate. ATP + Thiamine <=> ADP + Thiamin monophosphate (R02134, EC 2.7.1.89). Catalysed by thiamine kinase: thiK (QVH39_08775).
  D-Glyceraldehyde 3-phosphate + Pyruvate => 1-Deoxy-D-xylulose 5-phosphate. Pyruvate + D-Glyceraldehyde 3-phosphate <=> 1-Deoxy-D-xylulose 5-phosphate + CO2 (R05636, EC 2.2.1.7). Catalysed by 1-deoxy-D-xylulose-5-phosphate synthase: dxs (QVH39_04780).
  [Enzyme]-cysteine + L-Cysteine => [Enzyme]-S-sulfanylcysteine. [Enzyme]-cysteine + L-Cysteine <=> [Enzyme]-S-sulfanylcysteine + L-Alanine (R07460, EC 2.8.1.7). Catalysed by cysteine desulfurase: iscS (QVH39_17355).

Modules complete in this genome:
  Thiamine biosynthesis, prokaryotes, AIR (+ DXP/tyrosine) => TMP/TPP (M00127)
  Thiamine salvage pathway, HMP/HET => TMP (M00899)
